Putrescine biosynthesis via agmatine pathway in Rosenbergiella nectarea

Class: Amine and polyamine biosynthesis. Proteins placed by automatic annotation (unreviewed entries).

Sub-pathway: putrescine from agmatine
Step 1 of 1: agmatinase (EC 3.5.3.11). Genes: speB (SAMN05216522_102303, A0A1H9FFT4)
  agmatine + H2O = urea + putrescine [RHEA:13929]
